Protein lipoylation via endogenous pathway in Pseudomonas tritici

Class: Protein modification. Proteins placed by automatic annotation (unreviewed entries).

Sub-pathway: protein N(6)-(lipoyl)lysine from octanoyl-[acyl-carrier-protein]
Step 1 of 2: lipoyl(octanoyl) transferase (EC 2.3.1.181). Genes: lipB (HU722_0026005, A0A8H9YQ21)
  octanoyl-[ACP] + L-lysyl-[protein] = N(6)-octanoyl-L-lysyl-[protein] + holo-[ACP] + H(+) [RHEA:17665]
Step 2 of 2: lipoyl synthase (EC 2.8.1.8). Genes: lipA (HU722_0026000, A0A8H9YPU4)
  [[Fe-S] cluster scaffold protein carrying a second [4Fe-4S](2+) cluster] + N(6)-octanoyl-L-lysyl-[protein] + 2 oxidized [2Fe-2S]-[ferredoxin] + 2 S-adenosyl-L-methionine + 4 H(+) = [[Fe-S] cluster scaffold protein] + N(6)-[(R)-dihydrolipoyl]-L-lysyl-[protein] + 4 Fe(3+) + 2 hydrogen sulfide + 2 5'-deoxyadenosine + 2 L-methionine + 2 reduced [2Fe-2S]-[ferredoxin] [RHEA:16585]
